Gut microbiome atlas model msp_0081: Drug metabolism - cytochrome P450
Organism: unclassified Prevotella (metagenomic species pangenome msp_0081)
3 reactions.
The model file names no subsystems; reactions are grouped by the subsystem or pathway that their identifiers have in BiGG, VMH, KEGG or MetaCyc, so a group may be only a fragment of its pathway.

- NADPH + O2 + Tamoxifen -> H2O + NADP + Tamoxifen N-oxide in the cytosol. tamoxifen,NADPH:oxygen oxidoreductase (N-oxide-forming) (EC 1.14.13.8), no gene assigned.
- GSH + Aldophosphamide <-> H2O + 4-Glutathionyl cyclophosphamide in the cytosol. aldophosphamide:glutathione R-transferase (EC 2.5.1.18), no gene assigned.
- H2O + Monoethylglycinexylidide <-> H+ + 2,6-DMA + N-Ethylglycine in the cytosol. Monoethylglycinexylidide amidohydrolase (EC 3.1.1.1), no gene assigned.